Organism: Pedobacter paludis. Proteins placed by automatic annotation (unreviewed entries).

Sub-pathway: L-tryptophan from chorismate
Step 3 of 5: phosphoribosylanthranilate isomerase (EC 5.3.1.24). Genes: trpF (DF947_18865, A0A317EUC8)
  N-(5-phospho-beta-D-ribosyl)anthranilate = 1-(2-carboxyphenylamino)-1-deoxy-D-ribulose 5-phosphate [RHEA:21540]
Step 4 of 5: indole-3-glycerol-phosphate synthase (EC 4.1.1.48). Genes: trpC (DF947_15910, A0A317EWZ2)
  1-(2-carboxyphenylamino)-1-deoxy-D-ribulose 5-phosphate + H(+) = (1S,2R)-1-C-(indol-3-yl)glycerol 3-phosphate + CO2 + H2O [RHEA:23476]
Step 5 of 5: tryptophan synthase (EC 4.2.1.20). Genes: trpA (DF947_18855, A0A317ESV2), trpB (DF947_18860, A0A317EYA8)
  (1S,2R)-1-C-(indol-3-yl)glycerol 3-phosphate + L-serine = D-glyceraldehyde 3-phosphate + L-tryptophan + H2O [RHEA:10532]

Pathway: L-tryptophan biosynthesis (amino-acid biosynthesis) in Pedobacter paludis.
